A KEGG organism pathway
Organism: Niallia tiangongensis (Prokaryotes > Bacteria > Bacilli > Niallia)
Projected from a reference pathway through KEGG orthologs, so not all of it need apply to this organism.

[Reaction sequence 1]
Step 1: D-Glucose 1-phosphate => dTDP-glucose. dTTP + D-Glucose 1-phosphate <=> Diphosphate + dTDP-glucose (R02328, EC 2.7.7.24). Catalysed by glucose-1-phosphate thymidylyltransferase: rfbA (AB3U99_21050).
Step 2: dTDP-glucose => dTDP-4-oxo-6-deoxy-D-glucose. dTDP-glucose <=> dTDP-4-oxo-6-deoxy-D-glucose + H2O (R06513, EC 4.2.1.46). Catalysed by dTDP-glucose 4,6-dehydratase: rfbB (AB3U99_21035).
Step 3: dTDP-4-oxo-6-deoxy-D-glucose <=> dTDP-4-dehydro-beta-L-rhamnose (R06514, EC 5.1.3.13). Catalysed by dTDP-4-dehydrorhamnose 3,5-epimerase: rfbC (AB3U99_21045).
Step 4: dTDP-4-dehydro-beta-L-rhamnose => dTDP-L-rhamnose. dTDP-L-rhamnose + NADP+ <=> dTDP-4-dehydro-beta-L-rhamnose + NADPH + H+ (R02777, EC 1.1.1.133). Catalysed by dTDP-4-dehydrorhamnose reductase: rfbD (AB3U99_21040).

[Reaction sequence 2]
Step 1: GDP-mannose => GDP-4-dehydro-6-deoxy-D-mannose. GDP-mannose <=> GDP-4-dehydro-6-deoxy-D-mannose + H2O (R00888, EC 4.2.1.47). Catalysed by GDPmannose 4,6-dehydratase: gmd (AB3U99_21975).
Step 2: GDP-4-dehydro-6-deoxy-D-mannose => GDP-L-fucose. GDP-L-fucose + NADP+ <=> GDP-4-dehydro-6-deoxy-D-mannose + NADPH + H+ (R05692, EC 1.1.1.271). Catalysed by GDP-L-fucose synthase: AB3U99_21980.

[Reaction sequence 3 (genes listed for only part of it)]
Step 1: D-Ribulose 5-phosphate <=> D-Arabinose 5-phosphate. D-Arabinose 5-phosphate <=> D-Ribulose 5-phosphate (R01530, EC 5.3.1.13). Catalysed by arabinose-5-phosphate isomerase: AB3U99_20230.
Step 2: D-Arabinose 5-phosphate => 3-Deoxy-D-manno-octulosonate 8-phosphate. 3-Deoxy-D-manno-octulosonate 8-phosphate + Orthophosphate <=> Phosphoenolpyruvate + D-Arabinose 5-phosphate + H2O (R03254, EC 2.5.1.55). Catalysed by 2-dehydro-3-deoxyphosphooctonate aldolase (KDO 8-P synthase): kdsA (AB3U99_20235).
Step 3: 3-Deoxy-D-manno-octulosonate 8-phosphate => 3-Deoxy-D-manno-octulosonate. 3-Deoxy-D-manno-octulosonate 8-phosphate + H2O <=> 3-Deoxy-D-manno-octulosonate + Orthophosphate (R03350, EC 3.1.3.45). Catalysed by 3-deoxy-D-manno-octulosonate 8-phosphate phosphatase (KDO 8-P phosphatase): AB3U99_20225.
Step 4: 3-Deoxy-D-manno-octulosonate => CMP-3-deoxy-D-manno-octulosonate. Reaction R03351. No gene is listed for this step.

[Reaction sequence 4 (genes listed for only part of it)]
Step 1: D-Glucose 1-phosphate <=> CDP-glucose. CTP + D-Glucose 1-phosphate <=> Diphosphate + CDP-glucose (R00956, EC 2.7.7.33). Catalysed by glucose-1-phosphate cytidylyltransferase: AB3U99_07120.
Step 2: CDP-glucose => CDP-4-dehydro-6-deoxy-D-glucose. CDP-glucose <=> CDP-4-dehydro-6-deoxy-D-glucose + H2O (R02426, EC 4.2.1.45). Catalysed by CDP-glucose 4,6-dehydratase: rfbG (AB3U99_07140).
Step 3: CDP-4-dehydro-6-deoxy-D-glucose => CDP-4-dehydro-3,6-dideoxy-D-glucose. Reaction R03391 or R03392. No gene is listed for this step.
Step 4: CDP-4-dehydro-3,6-dideoxy-D-glucose => CDP-abequose. Reaction R08711. No gene is listed for this step.

[Further reactions]
UDP-glucose => UDP-glucuronate. UDP-glucose + H2O + 2 NAD+ <=> UDP-glucuronate + 2 NADH + 2 H+ (R00286, EC 1.1.1.22). Catalysed by UDPglucose 6-dehydrogenase: AB3U99_20465, AB3U99_21910.
D-Mannose 1-phosphate <=> GDP-mannose. GTP + D-Mannose 1-phosphate <=> Diphosphate + GDP-mannose (R00885, EC 2.7.7.13). Catalysed by mannose-1-phosphate guanylyltransferase / mannose-6-phosphate isomerase: AB3U99_21915.
D-Glucose 1-phosphate <=> UDP-glucose. UTP + D-Glucose 1-phosphate <=> Diphosphate + UDP-glucose (R00289, EC 2.7.7.9). Catalysed by UTP--glucose-1-phosphate uridylyltransferase: galU (AB3U99_19920), galU (AB3U99_22180).
N-Acetyl-alpha-D-glucosamine 1-phosphate => UDP-N-acetyl-alpha-D-glucosamine. UTP + N-Acetyl-alpha-D-glucosamine 1-phosphate <=> Diphosphate + UDP-N-acetyl-alpha-D-glucosamine (R00416, EC 2.7.7.23). Catalysed by bifunctional UDP-N-acetylglucosamine pyrophosphorylase / glucosamine-1-phosphate N-acetyltransferase: glmU (AB3U99_00335).

The pathway described above: O-Antigen nucleotide sugar biosynthesis - Niallia tiangongensis
KEGG pathway ntgc00541
Class: Metabolism > Glycan biosynthesis and metabolism

[Modules complete in this genome]
dTDP-L-Rha biosynthesis, Glc-1P => dTDP-L-Rha (M00793)
GDP-L-Fuc biosynthesis, GDP-Man => GDP-L-Fuc (M01016)
